MapMan bin: Photosynthesis > photophosphorylation > ATP synthase complex > peripheral CF1 subcomplex > subunit delta
Species: Trochodendron aralioides
Database: MapMan bin assignment (PLAZA 5.0)
Identifier: 1.1.9.2.4
Parent bin: Photosynthesis > photophosphorylation > ATP synthase complex > peripheral CF1 subcomplex

Genes assigned to this bin (2):
- TAR381G0896
- TAR625G0523
